Organism: Kalanchoe fedtschenkoi
Source: KfedtschenkoiCyc enzyme list, placed on PMN pathways by enzyme name (computationally predicted pathway/genome database)

Steps:
1. (7,8-dihydropterin-6-yl)methyl diphosphate + 4-aminobenzoate => 7,8-dihydropteroate + diphosphate (EC 2.5.1.15)
   enzyme: dihydropteroate synthase, encoded by Kaladp0024s0149
2. L-glutamate + 7,8-dihydropteroate + ATP => H+ + 7,8-dihydrofolate monoglutamate + phosphate + ADP (EC 6.3.2.12)
   enzyme: dihydrofolate synthetase, encoded by Kaladp0006s0086
3. a 7,8-dihydrofolate + NADPH + H+ => a tetrahydrofolate + NADP+ (EC 1.5.1.3)
   enzyme: dihydrofolate reductase, encoded by Kaladp0076s0011, Kaladp0076s0013, Kaladp0076s0014, Kaladp0024s0960, Kaladp0037s0395

Genes (7): Kaladp0024s0149, Kaladp0006s0086, Kaladp0076s0011, Kaladp0076s0013, Kaladp0076s0014, Kaladp0024s0960, Kaladp0037s0395

The pathway described above is: tetrahydrofolate biosynthesis I

Identifier: PWY-6614
Synonyms: folic acid biosynthesis I; folate biosynthesis I; THF biosynthesis I
Pathway class: Folate Biosynthesis
Linked pathways: 5,6,7,8-tetrahydrofolate -> folate polyglutamylation; (7,8-dihydropterin-6-yl)methyl diphosphate -> 6-hydroxymethyl-dihydropterin diphosphate biosynthesis I; 4-aminobenzoate -> 4-aminobenzoate biosynthesis; a tetrahydrofolate -> folate polyglutamylation
Evidence in the reference record: experimental

Summary (from the reference record of this pathway):
General Background Tetrahydrofolate (vitamin B9) and its derivatives, commonly termed folates, are essential cofactors that facilitate the transfer of one-carbon units from donor molecules into important biosynthetic pathways leading to methionine, purine, and pyrimidine biosynthesis. Folates also mediate the interconversion of serine and glycine, play a role in histidine catabolism [PMID 11001804], and in plants are also involved in photorespiration, amino acid metabolism and chloroplastic protein biosynthesis [PMID 11960743] [PMID 12644692]. Folates are abundant in green leaves, and folic acid was initially isolated from a large amount (four tons) of spinach leaves. The name folate is derived from the Latin folium (leaf) [PMID 3067148]. Folates are modified by the addition of glutamate moieties conjugated one to another via a series of γ-glutamyl links to form an oligo-γ-glutamyl tail. The polyglutamylated forms are usually preferred by the enzymes that use folates since the turnover rate of those compounds is markedly increased [PMID 9190084]. In addition, in eukaryotic cells the glutamylated forms of folate facilitate the retention of the vitamin within the cell and its subcellular compartments [PMID 1916088]. The product of this pathway, tetrahydropteroyl mono-L-glutamate (tetrahydropteroylmonoglutamate, H4PteGlu1, THF), is merely the parent structure of this large family of coenzymes. Members of the family differ in the oxidation state of the pteridine ring, the character of the one-carbon substituent at the N5 and N10 positions (see folate transformations I), and the number of conjugated glutamate residues (see folate polyglutamylation). About This Pathway This pathway for the de novo biosynthesis of folates is found in bacteria, fungi, and plants. Folates are tripartite molecules and are made up of a pterin, 4-aminobenzoate and L-glutamate moieties. The first two are synthesized from GTP and chorismate, respectively (see pathway 6-hydroxymethyl-dihydropterin diphosphate biosynthesis I for the biosynthesis of the former). The consecutive action of the FolK, FolP, FolC, and FolA enzymes finally produces the final product, tetrahydropteroyl mono-L-glutamate [PMID 12039964]. In plants the pterin moiety is formed from GTP in the cytosol, which couples to pABA (synthesized in plastids) in mitochondria followed by subsequent glutamylation and reduction steps which may take place in cytosol, mitochondria and plastids [PMID 11960743, 11752472]. The recent discovery that folylpolyglutamate synthases are present in cytosol, mitochondria and plastids with each of them encoded by a different gene in Arabidopsis thaliana [PMID 11752472] points to the fact that at least parts of the pathway can be carried out independently in those compartments. In addition to the de novo pathway, many organisms also possess salvage pathways that are used to re-synthesize tetrahydrofolate from breakdown products of folates in the cell, such as 5 or 10-formyl-tetrahydrofolate. About Folates In Animals While plants and many microorganisms can synthesize folate coenzymes by the de novo synthesis pathway, vertebrates are absolutely dependent on nutritional sources, making folate a vitamin. Food folates exist mainly as N5-methyl-tetrahydropteroyl mono-L-glutamate (5-methyl-H4PteGlun) and 10-formyl-tetrahydrofolate mono-L-glutamate (formyl-H4PteGlun) [PMID 405403]. Polyglutamyl folates are hydrolyzed to folylmonoglutamates by γ-glutamyl hydrolase, and metabolized within the enterocyte into 5-methyl-H4PteGlu1. This monoglutamyl folate coenzyme is the plasma form of the vitamin [PMID 13906633, 2736319], and is transported to peripheral tissues where it is demethylated by the vitamin B12-dependent folylpolyglutamate γ-glutamyl hydrolase to monoglutamyl tetrahydrofolate (H4PteGlu1). Insufficient supply of the vitamin in vertebrates leads to anemia in adults, and has been shown to cause neural tube malformation in human embryos [PMID 11744531]. In addition, folate defficiency has been linked to a number of other birth defects, several types of cancer, dementia, affective disorders, Down's syndrom, and serious conditions affecting pregnancy outcome (for a review, see [PMID 11001804]).
